Pathway: Glycerophospholipid metabolism - Thermococcus litoralis
KEGG pathway tlt00564
Organism: Thermococcus litoralis (Prokaryotes > Archaea > Methanobacteriota > Thermococcus)
Derived from the reference map by orthology, which does not show that the pathway is active here.
Class: Metabolism > Lipid metabolism

Reactions
* sn-Glycero-3-phosphocholine => sn-Glycerol 3-phosphate + Choline. sn-Glycero-3-phosphocholine + H2O <=> Choline + sn-Glycerol 3-phosphate (R01030, EC 3.1.4.46). Catalysed by glycerophosphoryl diester phosphodiesterase: OCC_07214, OCC_07219.
* Glycerone phosphate => sn-Glycerol 1-phosphate. sn-Glycerol 1-phosphate + NAD+ <=> Glycerone phosphate + NADH + H+ (R05679, EC 1.1.1.261). Catalysed by glycerol-1-phosphate dehydrogenase [NAD(P)+]: egsA (OCC_04917).
* sn-Glycerol 1-phosphate => 3-(O-Geranylgeranyl)-sn-glycerol 1-phosphate. Geranylgeranyl diphosphate + sn-Glycerol 1-phosphate <=> Diphosphate + 3-(O-Geranylgeranyl)-sn-glycerol 1-phosphate (R04158, EC 2.5.1.41). Catalysed by phosphoglycerol geranylgeranyltransferase: OCC_02732.
* 3-(O-Geranylgeranyl)-sn-glycerol 1-phosphate => 2,3-Bis-(O-geranylgeranyl)-sn-glycerol 1-phosphate. Geranylgeranyl diphosphate + 3-(O-Geranylgeranyl)-sn-glycerol 1-phosphate <=> Diphosphate + 2,3-Bis-(O-geranylgeranyl)-sn-glycerol 1-phosphate (R04520, EC 2.5.1.42). Catalysed by geranylgeranylglycerol-phosphate geranylgeranyltransferase: ubiA (OCC_02582).
* 2,3-Bis-(O-geranylgeranyl)-sn-glycerol 1-phosphate => CDP-2,3-bis-(O-geranylgeranyl)-sn-glycerol. CTP + 2,3-Bis-(O-geranylgeranyl)-sn-glycerol 1-phosphate <=> Diphosphate + CDP-2,3-bis-(O-geranylgeranyl)-sn-glycerol (R08966, EC 2.7.7.67). Catalysed by CDP-2,3-bis-(O-geranylgeranyl)-sn-glycerol synthase: OCC_07371.
* 2,3-Bis-(O-geranylgeranyl)-sn-glycerol 1-phosphate => 2,3-Bis-(O-phytanyl)-sn-glycerol 1-phosphate. 2,3-Bis-(O-phytanyl)-sn-glycerol 1-phosphate + 8 NAD+ <=> 2,3-Bis-(O-geranylgeranyl)-sn-glycerol 1-phosphate + 8 NADH + 8 H+ (R10325, EC 1.3.1.101). Catalysed by digeranylgeranylglycerophospholipid reductase: OCC_08470.
* 2,3-Bis-(O-geranylgeranyl)-sn-glycerol 1-phosphate => 2,3-Bis-(O-phytanyl)-sn-glycerol 1-phosphate. 2,3-Bis-(O-phytanyl)-sn-glycerol 1-phosphate + 8 NADP+ <=> 2,3-Bis-(O-geranylgeranyl)-sn-glycerol 1-phosphate + 8 NADPH + 8 H+ (R10326, EC 1.3.1.101). Catalysed by digeranylgeranylglycerophospholipid reductase: OCC_08470.
* 2,3-Bis-(O-geranylgeranyl)-sn-glycerol 1-phosphate => 2,3-Bis-(O-phytanyl)-sn-glycerol 1-phosphate. 2,3-Bis-(O-phytanyl)-sn-glycerol 1-phosphate + Acceptor <=> 2,3-Bis-(O-geranylgeranyl)-sn-glycerol 1-phosphate + Reduced acceptor (R10331, EC 1.3.7.11). Catalysed by digeranylgeranylglycerophospholipid reductase: OCC_08470.
* Glycerone phosphate => sn-Glycerol 1-phosphate. sn-Glycerol 1-phosphate + NADP+ <=> Glycerone phosphate + NADPH + H+ (R05680, EC 1.1.1.261). Catalysed by glycerol-1-phosphate dehydrogenase [NAD(P)+]: egsA.
* sn-Glycerol 3-phosphate <=> Glycerone phosphate. sn-Glycerol 3-phosphate + FAD <=> Glycerone phosphate + FADH2 (R00848, EC 1.1.5.3). Catalysed by glycerol-3-phosphate dehydrogenase: OCC_07189.
* sn-Glycero-3-phosphoethanolamine => Ethanolamine + sn-Glycerol 3-phosphate. sn-Glycero-3-phosphoethanolamine + H2O <=> Ethanolamine + sn-Glycerol 3-phosphate (R01470, EC 3.1.4.46). Catalysed by glycerophosphoryl diester phosphodiesterase: OCC_07214, OCC_07219.
